AGORA2 Streptococcus downei F0415: genome-scale metabolic model of Streptococcus downei F0415 (version 2.01)
AGORA2 reconstructs the metabolism of human-associated microbes: drafts from KBase/ModelSEED refined with the DEMETER pipeline (Heinken et al. 2023, PMID 36658342).

The model has 1006 reactions, 926 metabolites and 562 genes. Metabolites by compartment: cytosol 817, extracellular space 109.

Subsystems (reactions, genes):
- Glycerophospholipid metabolism: 158, 17
- Exchange/demand reaction: 120, 110
- Transport, extracellular: 117, 88
- Fatty acid synthesis: 77, 7
- Nucleotide interconversion: 56, 33
- Cell wall biosynthesis: 47, 22
- Glycolysis/gluconeogenesis: 27, 26
- Pyrimidine synthesis: 23, 16
- Valine, leucine, and isoleucine metabolism: 21, 13
- Methionine and cysteine metabolism: 21, 16
- Folate metabolism: 19, 12
- Peptide metabolism: 18, 2
- Arginine and proline metabolism: 16, 11
- Starch and sucrose metabolism: 14, 10
- Pyruvate metabolism: 13, 17
- Ubiquinone and other terpenoid-quinone biosynthesis: 13, 0
- Pentose phosphate pathway: 13, 16
- Glycine, serine, alanine, and threonine metabolism: 12, 12
- Purine synthesis: 11, 11
- Aminosugar metabolism: 11, 10
- Pyrimidine catabolism: 11, 6
- NAD metabolism: 11, 11
- Citric acid cycle: 10, 5
- Histidine metabolism: 10, 11
- Phenylalanine metabolism: 10, 11
- Purine catabolism: 9, 9
- Galactose metabolism: 9, 8
- Terpenoid backbone biosynthesis: 9, 1
- CoA synthesis: 8, 7
- Tryptophan metabolism: 8, 7
- Alanine and aspartate metabolism: 7, 6
- Vitamin B12 metabolism: 6, 0
- Fructose and mannose metabolism: 6, 7
- Urea cycle: 5, 4
- Butanoate metabolism: 5, 8
- Squalene and cholesterol synthesis: 5, 5
- Vitamin B2 metabolism: 5, 7
- Vitamin B6 metabolism: 4, 4
- Lysine metabolism: 4, 3
- Nucleotide salvage pathway: 4, 4
- Glutathione metabolism: 4, 4
- Heme synthesis: 3, 3
- Tetrahydrobiopterin metabolism: 3, 2
- Cholesterol metabolism: 3, 2
- Glutamate metabolism: 3, 3
- Inositol phosphate metabolism: 3, 1
- Propanoate metabolism: 3, 4
- Tyrosine metabolism: 3, 4
- Unassigned: 3, 2
- Benzoate degradation: 2, 3
- Fatty acid oxidation: 2, 6
- Reactions with no subsystem: 2, 5
- Nucleotide sugar metabolism: 2, 2
- Plant polysaccharide degradation: 2, 1
- ROS detoxification: 2, 2
- Thiamine metabolism: 2, 3
- Biotin metabolism: 1, 3
- Aminobenzoate degradation: 1, 1
- tRNA Charging: 1, 1
- Miscellaneous: 1, 1
- Biosynthesis of siderophore group nonribosomal peptides: 1, 1
- Glyoxylate and dicarboxylate metabolism: 1, 1
- Oxidative phosphorylation: 1, 1
- Lipoate metabolism: 1, 1
- Lipopolysaccharide biosynthesis: 1, 1
- Others: 1, 1
- Sulfur metabolism: 1, 2